C5-Branched dibasic acid metabolism - Psychrobacter cryohalolentis
KEGG pathway pcr00660
Organism: Psychrobacter cryohalolentis (Prokaryotes > Bacteria > other Gammaproteobacteria > Psychrobacter)
Projected from a reference pathway through KEGG orthologs, so not all of it need apply to this organism.
Class: Metabolism > Carbohydrate metabolism

[Isoleucine biosynthesis, pyruvate => 2-oxobutanoate (module M00535, partly present)]
(1) Pyruvate => (R)-2-Methylmalate. Reaction R07399. No gene is listed for this step.
(2) (R)-2-Methylmalate <=> 2-Methylmaleate. (R)-2-Methylmalate <=> 2-Methylmaleate + H2O (R03896, EC 4.2.1.35). Catalysed by 3-isopropylmalate/(R)-2-methylmalate dehydratase large subunit: Pcryo_1574; 3-isopropylmalate/(R)-2-methylmalate dehydratase small subunit: Pcryo_1573.
(3) 2-Methylmaleate <=> D-erythro-3-Methylmalate. 2-Methylmaleate + H2O <=> D-erythro-3-Methylmalate (R03898, EC 4.2.1.35). Catalysed by 3-isopropylmalate/(R)-2-methylmalate dehydratase large subunit: Pcryo_1574; 3-isopropylmalate/(R)-2-methylmalate dehydratase small subunit: Pcryo_1573.
(4) D-erythro-3-Methylmalate <=> 2-Oxobutanoate. 2-Oxobutanoate + CO2 + NADH + H+ <=> D-erythro-3-Methylmalate + NAD+ (R00994, EC 1.1.1.85). Catalysed by 3-isopropylmalate dehydrogenase: Pcryo_1571.

[Further reactions]
  Pyruvate => (S)-2-Acetolactate. (S)-2-Acetolactate + CO2 <=> 2 Pyruvate (R00226, EC 2.2.1.6). Catalysed by acetolactate synthase I/II/III large subunit: Pcryo_0522, Pcryo_1549; acetolactate synthase I/III small subunit: Pcryo_0523.
  Itaconate <=> Itaconyl-CoA. ATP + Itaconate + CoA <=> ADP + Orthophosphate + Itaconyl-CoA (R02404, EC 6.2.1.5). Catalysed by succinyl-CoA synthetase alpha subunit: Pcryo_0115; succinyl-CoA synthetase beta subunit: Pcryo_0114.
  (3S)-Citramalyl-CoA <=> Pyruvate. (3S)-Citramalyl-CoA <=> Acetyl-CoA + Pyruvate (R00237, EC 4.1.3.25). Catalysed by (S)-citramalyl-CoA lyase: Pcryo_0865.
